# Purine metabolism - Vibrio mediterranei
KEGG pathway vsh00230
Organism: Vibrio mediterranei (Prokaryotes > Bacteria > other Gammaproteobacteria > Vibrio)
Genes are placed on KEGG's reference pathway by orthology. The organism may not use every step.
Class: Metabolism > Nucleotide metabolism

De novo purine biosynthesis, PRPP + glutamine => IMP (module M00048, complete in this genome)
Step 1: 5-Phospho-alpha-D-ribose 1-diphosphate + L-Glutamine => 5-Phosphoribosylamine. 5-Phosphoribosylamine + Diphosphate + L-Glutamate <=> L-Glutamine + 5-Phospho-alpha-D-ribose 1-diphosphate + H2O (R01072, EC 2.4.2.14). Catalysed by amidophosphoribosyltransferase: BSZ05_11525.
Step 2: 5-Phosphoribosylamine => 5'-Phosphoribosylglycinamide. ATP + 5-Phosphoribosylamine + Glycine <=> ADP + Orthophosphate + 5'-Phosphoribosylglycinamide (R04144, EC 6.3.4.13). Catalysed by phosphoribosylamine---glycine ligase: BSZ05_07290.
Step 3: 5'-Phosphoribosylglycinamide => 5'-Phosphoribosyl-N-formylglycinamide. 10-Formyltetrahydrofolate + 5'-Phosphoribosylglycinamide <=> Tetrahydrofolate + 5'-Phosphoribosyl-N-formylglycinamide (R04325, EC 2.1.2.2). Catalysed by phosphoribosylglycinamide formyltransferase 1: BSZ05_02705. Alternatively: Formate + ATP + 5'-Phosphoribosylglycinamide <=> ADP + Orthophosphate + 5'-Phosphoribosyl-N-formylglycinamide (R06974, EC 6.3.1.21). Catalysed by phosphoribosylglycinamide formyltransferase 2: BSZ05_14320.
Step 4: 5'-Phosphoribosyl-N-formylglycinamide => 2-(Formamido)-N1-(5'-phosphoribosyl)acetamidine. ATP + 5'-Phosphoribosyl-N-formylglycinamide + L-Glutamine + H2O <=> ADP + Orthophosphate + 2-(Formamido)-N1-(5'-phosphoribosyl)acetamidine + L-Glutamate (R04463, EC 6.3.5.3). Catalysed by phosphoribosylformylglycinamidine synthase: BSZ05_02900.
Step 5: 2-(Formamido)-N1-(5'-phosphoribosyl)acetamidine => Aminoimidazole ribotide. ATP + 2-(Formamido)-N1-(5'-phosphoribosyl)acetamidine <=> ADP + Orthophosphate + Aminoimidazole ribotide (R04208, EC 6.3.3.1). Catalysed by phosphoribosylformylglycinamidine cyclo-ligase: BSZ05_02700.
Step 6: Aminoimidazole ribotide => 5-Carboxyamino-1-(5-phospho-D-ribosyl)imidazole. ATP + Aminoimidazole ribotide + HCO3- <=> ADP + Orthophosphate + 5-Carboxyamino-1-(5-phospho-D-ribosyl)imidazole (R07404, EC 6.3.4.18). Catalysed by 5-(carboxyamino)imidazole ribonucleotide synthase: BSZ05_06075.
Step 7: 5-Carboxyamino-1-(5-phospho-D-ribosyl)imidazole <=> 1-(5-Phospho-D-ribosyl)-5-amino-4-imidazolecarboxylate (R07405, EC 5.4.99.18). Catalysed by 5-(carboxyamino)imidazole ribonucleotide mutase: BSZ05_06070.
Step 8: 1-(5-Phospho-D-ribosyl)-5-amino-4-imidazolecarboxylate <=> 1-(5'-Phosphoribosyl)-5-amino-4-(N-succinocarboxamide)-imidazole. ATP + 1-(5-Phospho-D-ribosyl)-5-amino-4-imidazolecarboxylate + L-Aspartate <=> ADP + Orthophosphate + 1-(5'-Phosphoribosyl)-5-amino-4-(N-succinocarboxamide)-imidazole (R04591, EC 6.3.2.6). Catalysed by phosphoribosylaminoimidazole-succinocarboxamide synthase: BSZ05_15825.
Step 9: 1-(5'-Phosphoribosyl)-5-amino-4-(N-succinocarboxamide)-imidazole <=> 1-(5'-Phosphoribosyl)-5-amino-4-imidazolecarboxamide. 1-(5'-Phosphoribosyl)-5-amino-4-(N-succinocarboxamide)-imidazole <=> Fumarate + 1-(5'-Phosphoribosyl)-5-amino-4-imidazolecarboxamide (R04559, EC 4.3.2.2). Catalysed by adenylosuccinate lyase: BSZ05_11935.
Step 10: 1-(5'-Phosphoribosyl)-5-amino-4-imidazolecarboxamide => 1-(5'-Phosphoribosyl)-5-formamido-4-imidazolecarboxamide. 10-Formyltetrahydrofolate + 1-(5'-Phosphoribosyl)-5-amino-4-imidazolecarboxamide <=> Tetrahydrofolate + 1-(5'-Phosphoribosyl)-5-formamido-4-imidazolecarboxamide (R04560, EC 2.1.2.3). Catalysed by phosphoribosylaminoimidazolecarboxamide formyltransferase / IMP cyclohydrolase: BSZ05_07295.
Step 11: 1-(5'-Phosphoribosyl)-5-formamido-4-imidazolecarboxamide <=> IMP. IMP + H2O <=> 1-(5'-Phosphoribosyl)-5-formamido-4-imidazolecarboxamide (R01127, EC 3.5.4.10). Catalysed by phosphoribosylaminoimidazolecarboxamide formyltransferase / IMP cyclohydrolase: BSZ05_07295.

Adenine ribonucleotide degradation, AMP => Urate (module M00958, complete in this genome)
Step 1: AMP => IMP. Reaction R00181. No gene is listed for this step.
Step 2: IMP => Inosine. IMP + H2O <=> Inosine + Orthophosphate (R01126, EC 3.1.3.5). Catalysed by 5'-nucleotidase: BSZ05_22185; 5'/3'-nucleotidase: BSZ05_03875; 5'-nucleotidase / UDP-sugar diphosphatase: ushA (BSZ05_10730).
Step 3: From the substrate of step 1: AMP => Adenosine. AMP + H2O <=> Adenosine + Orthophosphate (R00183, EC 3.1.3.5). Catalysed by 5'-nucleotidase: BSZ05_22185; 5'/3'-nucleotidase: BSZ05_03875; 5'-nucleotidase / UDP-sugar diphosphatase: ushA.
Step 4: Adenosine => Inosine. Adenosine + H2O <=> Inosine + Ammonia (R01560, EC 3.5.4.4). Catalysed by adenosine deaminase: BSZ05_24930; purine-nucleoside/S-methyl-5'-thioadenosine phosphorylase / adenosine deaminase: BSZ05_03370.
Step 5: Inosine <=> Hypoxanthine. Inosine + Orthophosphate <=> Hypoxanthine + alpha-D-Ribose 1-phosphate (R01863, EC 2.4.2.1). Catalysed by purine-nucleoside phosphorylase: BSZ05_09745, BSZ05_25585; purine-nucleoside/S-methyl-5'-thioadenosine phosphorylase / adenosine deaminase: BSZ05_03370; purine/pyrimidine-nucleoside phosphorylase: BSZ05_24855.
Step 6: Hypoxanthine => Xanthine. Hypoxanthine + NAD+ + H2O <=> Xanthine + NADH + H+ (R01768, EC 1.17.1.4). Catalysed by xanthine dehydrogenase small subunit: BSZ05_13555; xanthine dehydrogenase large subunit: BSZ05_13550.
Step 7: Xanthine => Urate. Xanthine + NAD+ + H2O <=> Urate + NADH + H+ (R02103, EC 1.17.1.4). Catalysed by xanthine dehydrogenase small subunit: BSZ05_13555; xanthine dehydrogenase large subunit: BSZ05_13550.

Guanine ribonucleotide biosynthesis, IMP => GDP,GTP (module M00050, complete in this genome)
Step 1: IMP => Xanthosine 5'-phosphate. IMP + NAD+ + H2O <=> Xanthosine 5'-phosphate + NADH + H+ (R01130, EC 1.1.1.205). Catalysed by IMP dehydrogenase: BSZ05_03085.
Step 2: Xanthosine 5'-phosphate => GMP. ATP + Xanthosine 5'-phosphate + Ammonia <=> AMP + Diphosphate + GMP (R01230, EC 6.3.5.2). Catalysed by GMP synthase (glutamine-hydrolysing): BSZ05_03080. Alternatively: ATP + Xanthosine 5'-phosphate + L-Glutamine + H2O <=> AMP + Diphosphate + GMP + L-Glutamate (R01231, EC 6.3.5.2). Catalysed by GMP synthase (glutamine-hydrolysing): BSZ05_03080.
Step 3: GMP <=> GDP. ATP + GMP <=> ADP + GDP (R00332, EC 2.7.4.8). Catalysed by guanylate kinase: BSZ05_05375.
Step 4: GDP <=> GTP. ATP + GDP <=> ADP + GTP (R00330, EC 2.7.4.6). Catalysed by nucleoside-diphosphate kinase: BSZ05_03145.

Adenine ribonucleotide biosynthesis, IMP => ADP,ATP (module M00049, complete in this genome)
Step 1: IMP => N6-(1,2-Dicarboxyethyl)-AMP. GTP + IMP + L-Aspartate <=> GDP + Orthophosphate + N6-(1,2-Dicarboxyethyl)-AMP (R01135, EC 6.3.4.4). Catalysed by adenylosuccinate synthase: BSZ05_07850, BSZ05_16410.
Step 2: N6-(1,2-Dicarboxyethyl)-AMP => AMP. N6-(1,2-Dicarboxyethyl)-AMP <=> Fumarate + AMP (R01083, EC 4.3.2.2). Catalysed by adenylosuccinate lyase: BSZ05_11935.
Step 3: AMP <=> ADP. ATP + AMP <=> 2 ADP (R00127, EC 2.7.4.3). Catalysed by adenylate kinase: BSZ05_02560.
Step 4: ADP <=> ATP. ATP + NDP <=> ADP + Nucleoside triphosphate (R00331, EC 2.7.4.6). Catalysed by nucleoside-diphosphate kinase: BSZ05_03145.

Deoxyribonucleotide biosynthesis, ADP/GDP/CDP/UDP => dATP/dGTP/dCTP/dUTP (module M00053, complete in this genome)
Step 1: ADP => dADP. dADP + Thioredoxin disulfide + H2O <=> Thioredoxin + ADP (R02017, EC 1.17.4.1). Catalysed by ribonucleoside-diphosphate reductase alpha chain: BSZ05_12825; ribonucleoside-diphosphate reductase beta chain: BSZ05_12820.
Step 2: dADP <=> dATP. ATP + dADP <=> ADP + dATP (R01137, EC 2.7.4.6). Catalysed by nucleoside-diphosphate kinase: BSZ05_03145.
Step 3: New starting compound: GDP => dGDP. dGDP + Thioredoxin disulfide + H2O <=> GDP + Thioredoxin (R02019, EC 1.17.4.1). Catalysed by ribonucleoside-diphosphate reductase alpha chain: BSZ05_12825; ribonucleoside-diphosphate reductase beta chain: BSZ05_12820.
Step 4: dGDP <=> dGTP. ATP + dGDP <=> ADP + dGTP (R01857, EC 2.7.4.6). Catalysed by nucleoside-diphosphate kinase: BSZ05_03145.
Step 5: New starting compound: CDP => dCDP. dCDP + Thioredoxin disulfide + H2O <=> Thioredoxin + CDP (R02024, EC 1.17.4.1). Catalysed by ribonucleoside-diphosphate reductase alpha chain: BSZ05_12825; ribonucleoside-diphosphate reductase beta chain: BSZ05_12820.
Step 6: dCDP => dCTP. ATP + dCDP <=> ADP + dCTP (R02326, EC 2.7.4.6). Catalysed by nucleoside-diphosphate kinase: BSZ05_03145.
Step 7: New starting compound: UDP => dUDP. dUDP + Thioredoxin disulfide + H2O <=> Thioredoxin + UDP (R02018, EC 1.17.4.1). Catalysed by ribonucleoside-diphosphate reductase alpha chain: BSZ05_12825; ribonucleoside-diphosphate reductase beta chain: BSZ05_12820.
Step 8: dUDP => dUTP. ATP + dUDP <=> ADP + dUTP (R02331, EC 2.7.4.6). Catalysed by nucleoside-diphosphate kinase: BSZ05_03145.

Guanine ribonucleotide degradation, GMP => Urate (module M00959, complete in this genome)
Step 1: GMP => Guanosine. GMP + H2O <=> Guanosine + Orthophosphate (R01227, EC 3.1.3.5). Catalysed by 5'-nucleotidase: BSZ05_22185; 5'/3'-nucleotidase: BSZ05_03875; 5'-nucleotidase / UDP-sugar diphosphatase: ushA.
Step 2: Guanosine <=> Guanine. Guanosine + Orthophosphate <=> Guanine + alpha-D-Ribose 1-phosphate (R02147, EC 2.4.2.1). Catalysed by purine-nucleoside phosphorylase: BSZ05_09745, BSZ05_25585; purine-nucleoside/S-methyl-5'-thioadenosine phosphorylase / adenosine deaminase: BSZ05_03370; purine/pyrimidine-nucleoside phosphorylase: BSZ05_24855.
Step 3: Guanine => Xanthine. Guanine + H2O <=> Xanthine + Ammonia (R01676, EC 3.5.4.3). Catalysed by guanine deaminase: BSZ05_13540, BSZ05_21630.
Step 4: Xanthine => Urate. Reaction R02103 (BSZ05_13555, BSZ05_13550), as in step 7 of module M00958.

Purine degradation, xanthine => urea (module M00546, partly present)
Step 1: Xanthine => Urate. Reaction R02103 (BSZ05_13555, BSZ05_13550), as in step 7 of module M00958.
Step 2: Urate => 5-Hydroxyisourate. Reaction R02106 or R09514. No gene is listed for this step.
Step 3: 5-Hydroxyisourate => 5-Hydroxy-2-oxo-4-ureido-2,5-dihydro-1H-imidazole-5-carboxylate. 5-Hydroxyisourate + H2O <=> 5-Hydroxy-2-oxo-4-ureido-2,5-dihydro-1H-imidazole-5-carboxylate (R06601, EC 3.5.2.17). Catalysed by 5-hydroxyisourate hydrolase: BSZ05_13445.
Step 4: 5-Hydroxy-2-oxo-4-ureido-2,5-dihydro-1H-imidazole-5-carboxylate => (S)-Allantoin. 5-Hydroxy-2-oxo-4-ureido-2,5-dihydro-1H-imidazole-5-carboxylate <=> (S)-Allantoin + CO2 (R06604, EC 4.1.1.97). Catalysed by 2-oxo-4-hydroxy-4-carboxy-5-ureidoimidazoline decarboxylase: BSZ05_13455.
Step 5: (S)-Allantoin <=> Allantoate. (S)-Allantoin + H2O <=> Allantoate (R02425, EC 3.5.2.5). Catalysed by allantoinase: BSZ05_13450.
Step 6: Allantoate <=> Urea. Allantoate + H2O <=> (S)-Ureidoglycolate + Urea (R02422, EC 3.5.3.4). Catalysed by allantoicase: BSZ05_13460.

Further reactions
* D-Ribose 5-phosphate => 5-Phospho-alpha-D-ribose 1-diphosphate. ATP + D-Ribose 5-phosphate <=> AMP + 5-Phospho-alpha-D-ribose 1-diphosphate (R01049, EC 2.7.6.1). Catalysed by ribose-phosphate pyrophosphokinase: BSZ05_10685.
* 1-(5'-Phosphoribosyl)-5-amino-4-imidazolecarboxamide <=> 5-Amino-4-imidazolecarboxyamide. 1-(5'-Phosphoribosyl)-5-amino-4-imidazolecarboxamide + Diphosphate <=> 5-Amino-4-imidazolecarboxyamide + 5-Phospho-alpha-D-ribose 1-diphosphate (R04378, EC 2.4.2.7). Catalysed by adenine phosphoribosyltransferase: BSZ05_11550.
* AMP => Adenine. AMP + H2O <=> Adenine + D-Ribose 5-phosphate (R00182, EC 3.2.2.4). Catalysed by pyrimidine/purine-5'-nucleotide nucleosidase: BSZ05_10015.
* Adenine => Hypoxanthine. Adenine + H2O <=> Hypoxanthine + Ammonia (R01244, EC 3.5.4.2). Catalysed by adenine deaminase: BSZ05_24830.
* Hypoxanthine => IMP. IMP + Diphosphate <=> Hypoxanthine + 5-Phospho-alpha-D-ribose 1-diphosphate (R01132, EC 2.4.2.8). Catalysed by hypoxanthine phosphoribosyltransferase: BSZ05_04115, BSZ05_18125.
* Adenine <=> Deoxyadenosine. Deoxyadenosine + Orthophosphate <=> Adenine + 2-Deoxy-D-ribose 1-phosphate (R02557, EC 2.4.2.1). Catalysed by purine-nucleoside phosphorylase: BSZ05_09745, BSZ05_25585.
* dAMP <=> dADP. ATP + dAMP <=> ADP + dADP (R01547, EC 2.7.4.3). Catalysed by adenylate kinase: BSZ05_02560.
* dAMP <=> Deoxyadenosine. dAMP + H2O <=> Deoxyadenosine + Orthophosphate (R02088, EC 3.1.3.5, 3.1.3.89). Catalysed by 5'-nucleotidase: BSZ05_22185; 5'/3'-nucleotidase: BSZ05_03875; 5'-deoxynucleotidase: BSZ05_11070; 5'-nucleotidase / UDP-sugar diphosphatase: ushA.
* Deoxyadenosine => Deoxyinosine. Deoxyadenosine + H2O <=> Deoxyinosine + Ammonia (R02556, EC 3.5.4.4). Catalysed by adenosine deaminase: BSZ05_24930.
* Deoxyinosine <=> Hypoxanthine. Deoxyinosine + Orthophosphate <=> Hypoxanthine + 2-Deoxy-D-ribose 1-phosphate (R02748, EC 2.4.2.1). Catalysed by purine-nucleoside phosphorylase: BSZ05_09745, BSZ05_25585.
* AMP <=> Adenine. AMP + Diphosphate <=> Adenine + 5-Phospho-alpha-D-ribose 1-diphosphate (R00190, EC 2.4.2.7). Catalysed by adenine phosphoribosyltransferase: BSZ05_11550.
* Inosine <=> IMP. ATP + Inosine <=> ADP + IMP (R01131, EC 2.7.1.73). Catalysed by inosine kinase: BSZ05_11950, BSZ05_21700.
* Adenosine <=> Adenine. Adenosine + Orthophosphate <=> Adenine + alpha-D-Ribose 1-phosphate (R01561, EC 2.4.2.1). Catalysed by purine-nucleoside phosphorylase: BSZ05_09745, BSZ05_25585; purine-nucleoside/S-methyl-5'-thioadenosine phosphorylase / adenosine deaminase: BSZ05_03370; purine/pyrimidine-nucleoside phosphorylase: BSZ05_24855.
* Xanthine => Xanthosine 5'-phosphate. Xanthosine 5'-phosphate + Diphosphate <=> Xanthine + 5-Phospho-alpha-D-ribose 1-diphosphate (R02142, EC 2.4.2.22, 2.4.2.8). Catalysed by hypoxanthine phosphoribosyltransferase: BSZ05_04115, BSZ05_18125; xanthine phosphoribosyltransferase: BSZ05_02340.
* Xanthosine 5'-phosphate => Xanthosine. Xanthosine 5'-phosphate + H2O <=> Xanthosine + Orthophosphate (R02719, EC 3.1.3.5). Catalysed by 5'-nucleotidase: BSZ05_22185; 5'/3'-nucleotidase: BSZ05_03875; 5'-nucleotidase / UDP-sugar diphosphatase: ushA.
* Xanthosine <=> Xanthine. Xanthosine + Orthophosphate <=> Xanthine + alpha-D-Ribose 1-phosphate (R02297, EC 2.4.2.1). Catalysed by purine-nucleoside phosphorylase: BSZ05_09745, BSZ05_25585; purine/pyrimidine-nucleoside phosphorylase: BSZ05_24855.
* Allantoate => (S)-Ureidoglycine. Allantoate + H2O <=> (S)-Ureidoglycine + Ammonia + CO2 (R02423, EC 3.5.3.9). Catalysed by allantoate deiminase: BSZ05_20175.
* (S)-Ureidoglycolate <=> Urea + Glyoxylate. (S)-Ureidoglycolate <=> Glyoxylate + Urea (R00776, EC 4.3.2.3). Catalysed by ureidoglycolate lyase: BSZ05_13465.
* Urea => HCO3- + Ammonia. Urea + 2 H2O <=> HCO3- + 2 Ammonia (R13420, EC 3.5.1.5). Catalysed by urease subunit alpha: BSZ05_25075; urease subunit beta: BSZ05_25080; urease subunit gamma: BSZ05_25085.
* Carbamoyl phosphate => HCO3- + Ammonia. ATP + Ammonia + HCO3- <=> ADP + Carbamoyl phosphate + H2O (R00150, EC 2.7.2.2). Catalysed by carbamate kinase: BSZ05_18620, BSZ05_21340.
* P1,P4-Bis(5'-adenosyl)tetraphosphate => ADP. P1,P4-Bis(5'-adenosyl)tetraphosphate + H2O <=> 2 ADP (R00125, EC 3.6.1.41). Catalysed by bis(5'-nucleosyl)-tetraphosphatase (symmetrical): BSZ05_09150.
* ATP => AMP. ATP + H2O <=> AMP + Diphosphate (R00087, EC 3.6.1.9). Catalysed by nucleoside triphosphate diphosphatase: BSZ05_08700.
* ATP => 3',5'-Cyclic AMP. ATP <=> 3',5'-Cyclic AMP + Diphosphate (R00089, EC 4.6.1.1). Catalysed by adenylate cyclase, class 1: BSZ05_05790.
* 3',5'-Cyclic AMP => AMP. 3',5'-Cyclic AMP + H2O <=> AMP (R00191, EC 3.1.4.53). Catalysed by 3',5'-cyclic-AMP phosphodiesterase: BSZ05_04065, BSZ05_13190.
* ATP => dATP. ATP + Formate <=> dATP + CO2 + H2O (R11634, EC 1.1.98.6). Catalysed by ribonucleoside-triphosphate reductase (formate): BSZ05_22370.
* GMP => IMP. IMP + Ammonia + NADP+ <=> GMP + NADPH + H+ (R01134, EC 1.7.1.7). Catalysed by GMP reductase: BSZ05_22900.
* GMP <=> Guanosine. ATP + Guanosine <=> ADP + GMP (R01228, EC 2.7.1.73). Catalysed by inosine kinase: BSZ05_11950, BSZ05_21700.
* Guanine => GMP. GMP + Diphosphate <=> Guanine + 5-Phospho-alpha-D-ribose 1-diphosphate (R01229, EC 2.4.2.22, 2.4.2.8). Catalysed by hypoxanthine phosphoribosyltransferase: BSZ05_04115, BSZ05_18125; xanthine phosphoribosyltransferase: BSZ05_02340.
* dGTP => dGMP. dGTP + H2O <=> dGMP + Diphosphate (R01855, EC 3.6.1.-). Catalysed by XTP/dITP diphosphohydrolase: BSZ05_04285.
* dGMP <=> Deoxyguanosine. dGMP + H2O <=> Deoxyguanosine + Orthophosphate (R01968, EC 3.1.3.5, 3.1.3.89). Catalysed by 5'-nucleotidase: BSZ05_22185; 5'/3'-nucleotidase: BSZ05_03875; 5'-deoxynucleotidase: BSZ05_11070; 5'-nucleotidase / UDP-sugar diphosphatase: ushA.
* dGMP <=> dGDP. ATP + dGMP <=> ADP + dGDP (R02090, EC 2.7.4.8). Catalysed by guanylate kinase: BSZ05_05375.
* N6-Succino-2-amino-2'-deoxyadenylate => dZMP. N6-Succino-2-amino-2'-deoxyadenylate <=> dZMP + Fumarate (R12851, EC 4.3.2.2). Catalysed by adenylosuccinate lyase: BSZ05_11935.
* dZMP => dZDP. dZMP + ATP <=> dZDP + ADP (R12852, EC 2.7.4.8). Catalysed by guanylate kinase: BSZ05_05375.
* dZDP => dZTP. dZDP + ATP <=> dZTP + ADP (R12853, EC 2.7.4.6). Catalysed by nucleoside-diphosphate kinase: BSZ05_03145.
* Deoxyguanosine <=> Guanine. Deoxyguanosine + Orthophosphate <=> Guanine + 2-Deoxy-D-ribose 1-phosphate (R01969, EC 2.4.2.1). Catalysed by purine-nucleoside phosphorylase: BSZ05_09745, BSZ05_25585.
* dGTP => Deoxyguanosine. dGTP + H2O <=> Deoxyguanosine + Triphosphate (R01856, EC 3.1.5.1). Catalysed by dGTPase: BSZ05_11065.
* GTP => GMP. GTP + H2O <=> GMP + Diphosphate (R00426, EC 3.6.1.9). Catalysed by nucleoside triphosphate diphosphatase: BSZ05_08700.
* GTP => Guanosine 3'-diphosphate 5'-triphosphate. ATP + GTP <=> AMP + Guanosine 3'-diphosphate 5'-triphosphate (R00429, EC 2.7.6.5). Catalysed by GTP pyrophosphokinase: relA (BSZ05_08695); GTP diphosphokinase / guanosine-3',5'-bis(diphosphate) 3'-diphosphatase: BSZ05_05385.
* Guanosine 3'-diphosphate 5'-triphosphate <=> Guanosine 3',5'-bis(diphosphate). Guanosine 3'-diphosphate 5'-triphosphate + H2O <=> Guanosine 3',5'-bis(diphosphate) + Orthophosphate (R03409, EC 3.6.1.11, 3.6.1.40). Catalysed by exopolyphosphatase / guanosine-5'-triphosphate,3'-diphosphate pyrophosphatase: BSZ05_03285, BSZ05_05885.
* Guanosine 3',5'-bis(diphosphate) <=> GDP. Guanosine 3',5'-bis(diphosphate) + H2O <=> GDP + Diphosphate (R00336, EC 3.1.7.2). Catalysed by GTP diphosphokinase / guanosine-3',5'-bis(diphosphate) 3'-diphosphatase: BSZ05_05385.
* GTP => 3',5'-Cyclic GMP. GTP <=> 3',5'-Cyclic GMP + Diphosphate (R00434, EC 4.6.1.1). Catalysed by adenylate cyclase, class 1: BSZ05_05790.
* GTP => dGTP. GTP + Formate <=> dGTP + CO2 + H2O (R11633, EC 1.1.98.6). Catalysed by ribonucleoside-triphosphate reductase (formate): BSZ05_22370.
* ITP => IDP. ITP + H2O <=> IDP + Orthophosphate (R00719, EC 3.6.1.73). Catalysed by inosine/xanthosine triphosphatase: BSZ05_03405.
* IDP <=> ITP. ATP + IDP <=> ADP + ITP (R00722, EC 2.7.4.6). Catalysed by nucleoside-diphosphate kinase: BSZ05_03145.
* ITP => IMP. ITP + H2O <=> IMP + Diphosphate (R00720, EC 3.6.1.66). Catalysed by XTP/dITP diphosphohydrolase: BSZ05_04285; nucleoside triphosphate diphosphatase: BSZ05_08700.
* ADP-ribose => D-Ribose 5-phosphate. ADP-ribose + H2O <=> AMP + D-Ribose 5-phosphate (R01054, EC 3.6.1.13, 3.6.1.-). Catalysed by ADP-ribose diphosphatase: nudF (BSZ05_04075), BSZ05_23365; ADP compounds hydrolase: BSZ05_07240.
* alpha-D-Ribose 1-phosphate <=> D-Ribose 5-phosphate (R01057, EC 5.4.2.2, 5.4.2.7). Catalysed by phosphoglucomutase: BSZ05_09985; phosphopentomutase: BSZ05_09740.
* XTP => Xanthosine 5'-phosphate. XTP + H2O <=> Xanthosine 5'-phosphate + Diphosphate (R02720, EC 3.6.1.66). Catalysed by XTP/dITP diphosphohydrolase: BSZ05_04285.
* dIDP <=> dITP. ATP + dIDP <=> ADP + dITP (R03530, EC 2.7.4.6). Catalysed by nucleoside-diphosphate kinase: BSZ05_03145.
* dITP => 2'-Deoxyinosine 5'-phosphate. dITP + H2O <=> 2'-Deoxyinosine 5'-phosphate + Diphosphate (R03531, EC 3.6.1.66). Catalysed by XTP/dITP diphosphohydrolase: BSZ05_04285.
* 2',3'-Cyclic AMP => 3'-AMP. 2',3'-Cyclic AMP + H2O <=> 3'-AMP (R03537, EC 3.1.4.16). Catalysed by 2',3'-cyclic-nucleotide 2'-phosphodiesterase / 3'-nucleotidase: BSZ05_08095.
* 3'-AMP => Adenosine. 3'-AMP + H2O <=> Adenosine + Orthophosphate (R01562, EC 3.1.3.6). Catalysed by 2',3'-cyclic-nucleotide 2'-phosphodiesterase / 3'-nucleotidase: BSZ05_08095; 5'/3'-nucleotidase: BSZ05_03875.
* 2',3'-Cyclic GMP => Guanosine 3'-phosphate. 2',3'-Cyclic GMP + H2O <=> Guanosine 3'-phosphate (R05135, EC 3.1.4.16). Catalysed by 2',3'-cyclic-nucleotide 2'-phosphodiesterase / 3'-nucleotidase: BSZ05_08095.
* Guanosine 3'-phosphate => Guanosine. Guanosine 3'-phosphate + H2O <=> Guanosine + Orthophosphate (R02148, EC 3.1.3.6). Catalysed by 2',3'-cyclic-nucleotide 2'-phosphodiesterase / 3'-nucleotidase: BSZ05_08095; 5'/3'-nucleotidase: BSZ05_03875.
* Sulfate => Adenylyl sulfate. ATP + Sulfate <=> Diphosphate + Adenylyl sulfate (R00529, EC 2.7.7.4). Catalysed by sulfate adenylyltransferase subunit 1: BSZ05_08110; sulfate adenylyltransferase subunit 2: BSZ05_08105.
* Adenylyl sulfate => 3'-Phosphoadenylyl sulfate. ATP + Adenylyl sulfate <=> ADP + 3'-Phosphoadenylyl sulfate (R00509, EC 2.7.1.25). Catalysed by adenylylsulfate kinase: BSZ05_08120.

Compounds on the reference map, across all species
ATP; ADP; CO2; Ammonia; AMP; GDP; Glycine; DNA; GTP; RNA; Glyoxylate; 3'-Phosphoadenylyl sulfate; Adenosine 3',5'-bisphosphate; Sulfate; L-Glutamine; ITP; Urea; IDP; D-Ribose 5-phosphate; 5-Phospho-alpha-D-ribose 1-diphosphate; IMP; dATP; GMP; Adenine; Carbamoyl phosphate; dADP; Oxalate; Adenosine; Adenylyl sulfate; Guanine; Hypoxanthine; dGTP; HCO3-; Inosine; ADP-ribose; Deoxyguanosine; dAMP; dGDP; dGMP; Urate; Xanthine; Guanosine; Allantoate; Deoxyadenosine; 3',5'-Cyclic AMP; (S)-Ureidoglycolate; alpha-D-Ribose 1-phosphate; Xanthosine 5'-phosphate; XTP; Oxalureate; 3',5'-Cyclic GMP; Guanosine 3',5'-bis(diphosphate); P1,P4-Bis(5'-adenosyl)tetraphosphate; P1,P4-Bis(5'-guanosyl) tetraphosphate; dIDP; dITP; 3'-AMP; Oxamate; Xanthosine; (S)-Ureidoglycine; (R)(-)-Allantoin; (S)-Allantoin; 2',3'-Cyclic AMP; N-Formiminoglycine; 5-Phosphoribosylamine; Aminoimidazole ribotide; Adenosine tetraphosphate; Inosine 5'-tetraphosphate; N6-(1,2-Dicarboxyethyl)-AMP; 5'-Phosphoribosylglycinamide; 5-Amino-4-imidazolecarboxyamide; 5'-Phosphoribosyl-N-formylglycinamide; P1,P4-Bis(5'-xanthosyl) tetraphosphate; Guanosine 3'-diphosphate 5'-triphosphate; 2-(Formamido)-N1-(5'-phosphoribosyl)acetamidine; 1-(5'-Phosphoribosyl)-5-amino-4-imidazolecarboxamide; 1-(5'-Phosphoribosyl)-5-formamido-4-imidazolecarboxamide; 1-(5-Phospho-D-ribosyl)-5-amino-4-imidazolecarboxylate; 1-(5'-Phosphoribosyl)-5-amino-4-(N-succinocarboxamide)-imidazole; 5-Aminoimidazole; Deoxyinosine; Urate-3-ribonucleoside; 5-Ureido-4-imidazole carboxylate; 5-Amino-4-imidazole carboxylate; Acetyl adenylate; Guanosine 3'-phosphate; 2',3'-Cyclic GMP; Imidazolone; 2'-Deoxyinosine 5'-phosphate; P1,P3-Bis(5'-adenosyl) triphosphate; 5'-Benzoylphosphoadenosine; 5'-Butyrylphosphoinosine; 5-Hydroxyisourate; 5-Hydroxy-2-oxo-4-ureido-2,5-dihydro-1H-imidazole-5-carboxylate; 5-Carboxyamino-1-(5-phospho-D-ribosyl)imidazole; N6-Succino-2-amino-2'-deoxyadenylate; dZMP; dZDP; dZTP; 8-Hydroxyadenine; 2,8-Dihydroxyadenine

Modules complete in this genome
* De novo purine biosynthesis, PRPP + glutamine => IMP (M00048)
* Adenine ribonucleotide biosynthesis, IMP => ADP,ATP (M00049)
* Guanine ribonucleotide biosynthesis, IMP => GDP,GTP (M00050)
* Deoxyribonucleotide biosynthesis, ADP/GDP/CDP/UDP => dATP/dGTP/dCTP/dUTP (M00053)
* PRPP biosynthesis, ribose-5P => PRPP (M00005)
* Guanine ribonucleotide degradation, GMP => Urate (M00959)
* Adenine ribonucleotide degradation, AMP => Urate (M00958)

Related pathways
* Pentose phosphate pathway; Arginine biosynthesis; Alanine, aspartate and glutamate metabolism; Glycine, serine and threonine metabolism; Histidine metabolism; Glyoxylate and dicarboxylate metabolism; Thiamine metabolism; Riboflavin metabolism; Folate biosynthesis
